MapMan bin: Carbohydrate metabolism > galactose metabolism > D-galactokinase
Species: Lotus japonicus
Database: MapMan bin assignment (PLAZA 5.0)
Identifier: 3.7.1
Parent bin: Carbohydrate metabolism > galactose metabolism

Genes assigned to this bin (2):
- Lj4g0010100
- Lj6g0012179
